Organism: Mus musculus (translated from human by orthology)

Regulation collected from pathway and interaction resources:
- Signalling regulators without a cited paper, each inhibits [this gene product]: Gnai1, Gnai2, Gnai3, Gnao1, Gnaz, Rgs1 [Wang]
- Signalling regulators without a cited paper, each activates [this gene product]: Gnb1, Gng2 [Wang]
- Signalling regulators without a cited paper, each acts on [this gene product]: [this gene product] [iPTMnet]
- Binding partners, no direction known: Dok1 [IntAct, SIGNOR; PMID 23822091]

Target: Srms
Identifier: Q0VBH4